L-arginine biosynthesis in Pseudomonas vranovensis

Class: Amino-acid biosynthesis. Proteins placed by automatic annotation (unreviewed entries).

Sub-pathway: N(2)-acetyl-L-ornithine from L-glutamate
Step 1 of 4: amino-acid N-acetyltransferase (EC 2.3.1.1). Genes: argA (BHU25_06580, A0A423DUM5)
  L-glutamate + acetyl-CoA = N-acetyl-L-glutamate + CoA + H(+) [RHEA:24292]
Step 1 of 4: amino-acid N-acetyltransferase (EC 2.3.1.1); glutamate N-acetyltransferase (EC 2.3.1.35). Genes: argJ (BHU25_14805, A0A423DJ43)
  L-glutamate + acetyl-CoA = N-acetyl-L-glutamate + CoA + H(+) [RHEA:24292]
  N(2)-acetyl-L-ornithine + L-glutamate = N-acetyl-L-glutamate + L-ornithine [RHEA:15349]
Step 2 of 4: acetylglutamate kinase (EC 2.7.2.8). Genes: argB (BHU25_18180, A0A423D7C0)
  N-acetyl-L-glutamate + ATP = N-acetyl-L-glutamyl 5-phosphate + ADP [RHEA:14629]
Step 3 of 4: N-acetyl-gamma-glutamyl-phosphate reductase (EC 1.2.1.38). Genes: argC (BHU25_22925, A0A423CZM0), argC (BHU25_08055, A0A423DVD7)
  N-acetyl-L-glutamate 5-semialdehyde + phosphate + NADP(+) = N-acetyl-L-glutamyl 5-phosphate + NADPH + H(+) [RHEA:21588]
Step 4 of 4: acetylornithine transaminase (EC 2.6.1.11). Genes: argD (BHU25_24255, A0A423CTV6)
  N(2)-acetyl-L-ornithine + 2-oxoglutarate = N-acetyl-L-glutamate 5-semialdehyde + L-glutamate [RHEA:18049]

Sub-pathway: carbamoyl phosphate from bicarbonate
Step 1 of 1: carbamoyl-phosphate synthase (glutamine-hydrolyzing) (EC 6.3.5.5). Genes: carA (BHU25_06255, A0A423DWN1)
  hydrogencarbonate + L-glutamine + 2 ATP + H2O = carbamoyl phosphate + L-glutamate + 2 ADP + phosphate + 2 H(+) [RHEA:18633]
  L-glutamine + H2O = L-glutamate + NH4(+) [RHEA:15889]
Step 1 of 1: carbamoyl-phosphate synthase (glutamine-hydrolyzing) (EC 6.3.5.5); carbamoyl-phosphate synthase (ammonia) (EC 6.3.4.16). Genes: carB (BHU25_06260, A0A423DWN5)
  hydrogencarbonate + L-glutamine + 2 ATP + H2O = carbamoyl phosphate + L-glutamate + 2 ADP + phosphate + 2 H(+) [RHEA:18633]
  hydrogencarbonate + NH4(+) + 2 ATP = carbamoyl phosphate + 2 ADP + phosphate + 2 H(+) [RHEA:18029]

Sub-pathway: L-arginine from L-ornithine and carbamoyl phosphate
Step 2 of 3: argininosuccinate synthase (EC 6.3.4.5). Genes: argG (BHU25_02030, A0A423DZN8)
  L-citrulline + L-aspartate + ATP = 2-(N(omega)-L-arginino)succinate + AMP + diphosphate + H(+) [RHEA:10932]
Step 3 of 3: argininosuccinate lyase (EC 4.3.2.1). Genes: argH (BHU25_17855, A0A423D783)
  2-(N(omega)-L-arginino)succinate = fumarate + L-arginine [RHEA:24020]
